Heparan sulfate biosynthesis in Drosophila grimshawi

Class: Glycan metabolism. Proteins placed by automatic annotation (unreviewed entries).

Member: protein xylosyltransferase (EC 2.4.2.26). Genes: Dgri\GH16481 (Dgri_GH16481, B4J0I5), Dgri\GH10790 (Dgri_GH10790, B4K3I0)
  L-seryl-[protein] + UDP-alpha-D-xylose = 3-O-(beta-D-xylosyl)-L-seryl-[protein] + UDP + H(+) [RHEA:50192]
Other members. Genes: Dgri\GH15162 (Dgri_GH15162, B4IXX1)
